Organism: Manihot esculenta
Source: CassavaCyc enzyme list, placed on PMN pathways by enzyme name (computationally predicted pathway/genome database)

Reactions in order:
1. UDP-α-D-glucose + H2O + 2 NAD+ => UDP-α-D-glucuronate + 2 NADH + 3 H+ (EC 1.1.1.22)
   enzyme: UDP-glucose 6-dehydrogenase, encoded by Manes.05G108750, Manes.12G043100, Manes.06G086900, Manes.01G097900, Manes.14G084200
2. UDP-α-D-glucuronate + H+ => UDP-α-D-xylose + CO2 (EC 4.1.1.35)
   enzyme: UDP-xylose synthase, encoded by Manes.10G032500, Manes.05G062100, Manes.08G074700, Manes.11G132500, Manes.11G155500, Manes.11G160600, Manes.04G010600, Manes.04G032900, Manes.01G219000

Genes (14): Manes.05G108750, Manes.12G043100, Manes.06G086900, Manes.01G097900, Manes.14G084200, Manes.10G032500, Manes.05G062100, Manes.08G074700, Manes.11G132500, Manes.11G155500, Manes.11G160600, Manes.04G010600, Manes.04G032900, Manes.01G219000

This is the pathway UDP-α-D-xylose biosynthesis

Identifier: PWY-4821
Synonyms: UDP-xylose biosynthesis; UDP-D-xylose biosynthesis
Pathway class: UDP-sugar Biosynthesis
Part of: UDP-sugars interconversion
Sub-pathways: UDP-α-D-glucuronate biosynthesis (from UDP-glucose)
Linked pathways: UDP-α-D-glucose -> UDP-α-D-glucose biosynthesis I
Evidence in the reference record: computational

Summary (from the reference record of this pathway):
General Information: UDP-xylose (UDP-Xyl) is a nucleotide sugar involved in the synthesis of diverse plant cell wall hemicellulose (xyloglucan, xylan) and minor plant metabolites. Moreover, UDP-Xyl is required for the synthesis of glycoproteins, animal proteoglycans and fungal polysaccharides (for review see [PMID 12481102]). This Pathway in Plants: In plants, the biosynthesis of UDP-Xyl occurs both in the cytosol and in membrane-bound compartments. The major biosynthesis route occurs through the conversion of UDP-glucose (UDP-Glc). This conversion involves two enzymatic steps: the oxidation of UDP-Glc to UDP-glucuronate (UDP-GlcA) by a UDP-Glc dehydrogenase and the subsequent decarboxylation to UDP-Xyl by a UDP-GlcA decarboxylase. Regulation of these enzymes is important in understanding the partitioning of carbon into hemicellulose away from starch, sucrose and cellulose, which are irreversible processes. Biochemical evidence suggests that the timing of expression of UDP-Glc dehydrogenase and to some extent that of UDP-GlcA decarboxylase may control the flux of carbon into hemicellulose in vascular differentiating tissues. Key Notes on the Enzymes: In plants, two different types of UDP-Glc dehydrogenases have been identified so far: the first type, exemplified by the UDP-Glc dehydrogenase isolated from soybean nodules [PMID 8938413], has a unique catalytic activity towards UDP-Glc (EC 1.1.1.22); the second type exemplified by the mammalian-like tobacco dehydrogenase [PMID 15821883] has dual dehydrogenase activities towards UDP-Glc (EC 1.1.1.22) and ethanol (EC 1.1.1.1). Similarly, biochemical analysis of UDP-glucuronate decarboxylases suggests that this enzyme may come in different forms [PMID 15821883].
